Zpz_sc03359.1.g00040.1.sm.mk targets (part 16 of 16)
Zoysia pacifica, PlantRegMap

Genes with the motif in their promoter, continued:
Zpz_sc00755.1.g00020.1.sm.mk, Zpz_sc00878.1.g00030.1.sm.mkhc, Zpz_sc00529.1.g00010.1.sm.mk, Zpz_sc00809.1.g00150.1.sm.mkhc, Zpz_sc00950.1.g00170.1.am.mk, Zpz_sc04136.1.g00050.1.am.mk, Zpz_sc00564.1.g00170.1.es.mkhc, Zpz_sc02889.1.g00050.1.am.mk, Zpz_sc00209.1.g00530.1.sm.mk, Zpz_sc02258.1.g00120.1.sm.mkhc, Zpz_sc01236.1.g00080.1.am.mk, Zpz_sc00608.1.g00080.1.sm.mkhc, Zpz_sc01159.1.g00040.1.sm.mk, Zpz_sc02239.1.g00060.1.am.mkhc, Zpz_sc02415.1.g00040.1.sm.mk, Zpz_sc00709.1.g00240.1.sm.mkhc, Zpz_sc03306.1.g00060.1.sm.mkhc, Zpz_sc01417.1.g00180.1.sm.mk, Zpz_sc02941.1.g00010.1.sm.mk, Zpz_sc03475.1.g00050.1.am.mkhc, Zpz_sc01815.1.g00120.1.sm.mk, Zpz_sc07030.1.g00010.1.am.mk, Zpz_sc00381.1.g00220.1.sm.mkhc, Zpz_sc00923.1.g00210.1.sm.mkhc, Zpz_sc01150.1.g00090.1.sm.mk,
Zpz_sc00092.1.g00470.1.am.mkhc, Zpz_sc00121.1.g00470.1.am.mkhc, Zpz_sc04188.1.g00020.1.sm.mk, Zpz_sc05446.1.g00010.1.am.mk, Zpz_sc01122.1.g00090.1.am.mk, Zpz_sc04334.1.g00030.1.am.mk, Zpz_sc01790.1.g00160.1.sm.mkhc, Zpz_sc02482.1.g00040.1.am.mk, Zpz_sc02401.1.g00090.1.sm.mkhc, Zpz_sc01067.1.g00070.1.sm.mk, Zpz_sc00020.1.g00420.1.am.mk, Zpz_sc02558.1.g00050.1.sm.mkhc, Zpz_sc01235.1.g00150.1.sm.mk, Zpz_sc00069.1.g00460.1.sm.mkhc, Zpz_sc00756.1.g00180.1.am.mk, Zpz_sc03186.1.g00030.1.am.mk, Zpz_sc00286.1.g00050.1.sm.mkhc, Zpz_sc01665.1.g00050.1.sm.mk, Zpz_sc04589.1.g00030.1.am.mk, Zpz_sc00075.1.g00220.1.sm.mkhc, Zpz_sc00168.1.g00040.1.am.mk, Zpz_sc05808.1.g00010.1.am.mk, Zpz_sc01205.1.g00170.1.sm.mk, Zpz_sc00490.1.g00100.1.sm.mk, Zpz_sc00002.1.g01110.1.am.mk,
Zpz_sc00448.1.g00270.1.sm.mkhc, Zpz_sc01824.1.g00110.1.sm.mk, Zpz_sc00253.1.g00270.1.sm.mkhc, Zpz_sc05873.1.g00010.1.am.mk, Zpz_sc00857.1.g00300.1.sm.mkhc, Zpz_sc01406.1.g00090.1.am.mk, Zpz_sc00174.1.g00620.1.sm.mkhc, Zpz_sc00342.1.g00030.1.sm.mk, Zpz_sc00377.1.g00150.1.sm.mk, Zpz_sc00318.1.g00280.1.sm.mkhc, Zpz_sc00011.1.g00560.1.am.mk, Zpz_sc00082.1.g00180.1.sm.mk, Zpz_sc00084.1.g00510.1.sm.mkhc, Zpz_sc00304.1.g00080.1.sm.mk, Zpz_sc04486.1.g00020.1.sm.mkhc, Zpz_sc01334.1.g00020.1.am.mk, Zpz_sc02457.1.g00060.1.am.mkhc, Zpz_sc03136.1.g00020.1.sm.mk, Zpz_sc00633.1.g00020.1.sm.mk, Zpz_sc00750.1.g00040.1.am.mk, Zpz_sc02057.1.g00050.1.sm.mk, Zpz_sc00931.1.g00120.1.am.mkhc, Zpz_sc02117.1.g00030.1.am.mk, Zpz_sc00349.1.g00280.1.sm.mkhc, Zpz_sc01738.1.g00040.1.sm.mkhc,
Zpz_sc02642.1.g00010.1.sm.mk, Zpz_sc00042.1.g00430.1.am.mk, Zpz_sc00143.1.g00220.1.sm.mk, Zpz_sc00375.1.g00150.1.sm.mkhc, Zpz_sc01124.1.g00010.1.sm.mk, Zpz_sc02454.1.g00070.1.sm.mk, Zpz_sc00919.1.g00040.1.am.mk, Zpz_sc01172.1.g00070.1.sm.mkhc, Zpz_sc00394.1.g00220.1.sm.mkhc, Zpz_sc00109.1.g00230.1.sm.mkhc, Zpz_sc00608.1.g00150.1.sm.mk, Zpz_sc00764.1.g00070.1.sm.mkhc, Zpz_sc00039.1.g00180.1.am.mkhc, Zpz_sc00702.1.g00100.1.am.mk, Zpz_sc01447.1.g00100.1.sm.mkhc, Zpz_sc00194.1.g00180.1.sm.mk, Zpz_sc00121.1.g00630.1.am.mkhc, Zpz_sc01689.1.g00140.1.am.mkhc, Zpz_sc02452.1.g00010.1.am.mk, Zpz_sc00337.1.g00210.1.am.mk, Zpz_sc02928.1.g00020.1.am.mk, Zpz_sc02856.1.g00010.1.am.mk, Zpz_sc00164.1.g00420.1.am.mkhc, Zpz_sc00008.1.g00890.1.am.mk, Zpz_sc00627.1.g00260.1.sm.mkhc,
Zpz_sc00260.1.g00240.1.sm.mkhc, Zpz_sc08263.1.g00010.1.am.mk, Zpz_sc00034.1.g00860.1.sm.mk, Zpz_sc02239.1.g00040.1.am.mk, Zpz_sc00046.1.g00270.1.sm.mkhc, Zpz_sc00371.1.g00420.1.sm.mk, Zpz_sc00277.1.g00430.1.sm.mkhc, Zpz_sc02281.1.g00080.1.sm.mk, Zpz_sc02331.1.g00070.1.sm.mkhc, Zpz_sc01915.1.g00150.1.am.mk, Zpz_sc00793.1.g00170.1.sm.mkhc, Zpz_sc03060.1.g00090.1.am.mk, Zpz_sc00357.1.g00170.1.sm.mk, Zpz_sc00582.1.g00040.1.sm.mkhc, Zpz_sc01491.1.g00080.1.am.mkhc, Zpz_sc01680.1.g00060.1.am.mk, Zpz_sc01319.1.g00040.1.am.mkhc, Zpz_sc00518.1.g00060.1.sm.mkhc, Zpz_sc08642.1.g00010.1.sm.mk, Zpz_sc00537.1.g00040.1.sm.mk, Zpz_sc00368.1.g00450.1.am.mk, Zpz_sc01374.1.g00040.1.sm.mkhc, Zpz_sc00876.1.g00140.1.sm.mk, Zpz_sc00356.1.g00330.1.sm.mk, Zpz_sc01627.1.g00160.1.am.mk,
Zpz_sc01782.1.g00100.1.am.mk, Zpz_sc00293.1.g00060.1.sm.mkhc, Zpz_sc00143.1.g00140.1.sm.mkhc, Zpz_sc01559.1.g00030.1.sm.mkhc, Zpz_sc00634.1.g00140.1.sm.mkhc, Zpz_sc01446.1.g00060.1.am.mk, Zpz_sc00521.1.g00430.1.sm.mk, Zpz_sc00868.1.g00050.1.am.mk, Zpz_sc05103.1.g00010.1.am.mk, Zpz_sc04877.1.g00020.1.am.mk, Zpz_sc01256.1.g00060.1.sm.mkhc, Zpz_sc02917.1.g00040.1.am.mkhc, Zpz_sc02594.1.g00090.1.sm.mkhc, Zpz_sc00282.1.g00180.1.sm.mkhc, Zpz_sc02888.1.g00080.1.sm.mk, Zpz_sc03579.1.g00010.1.am.mk, Zpz_sc00373.1.g00130.1.sm.mk, Zpz_sc00001.1.g01930.1.am.mk, Zpz_sc00375.1.g00340.1.am.mk, Zpz_sc01535.1.g00040.1.sm.mk, Zpz_sc02978.1.g00060.1.sm.mk, Zpz_sc00022.1.g00290.1.sm.mkhc, Zpz_sc00867.1.g00160.1.sm.mkhc, Zpz_sc00079.1.g00150.1.am.mk, Zpz_sc00058.1.g00300.1.sm.mk,
Zpz_sc00044.1.g00210.1.sm.mkhc, Zpz_sc01266.1.g00220.1.sm.mk, Zpz_sc03330.1.g00040.1.sm.mkhc, Zpz_sc00995.1.g00160.1.am.mk, Zpz_sc00865.1.g00080.1.sm.mkhc, Zpz_sc00413.1.g00010.1.am.mk, Zpz_sc00157.1.g00600.1.am.mk, Zpz_sc01141.1.g00120.1.am.mk, Zpz_sc02088.1.g00190.1.sm.mk, Zpz_sc00286.1.g00030.1.am.mk, Zpz_sc00616.1.g00060.1.sm.mk, Zpz_sc01154.1.g00050.1.am.mk, Zpz_sc04083.1.g00010.1.sm.mkhc, Zpz_sc04139.1.g00030.1.am.mk, Zpz_sc01621.1.g00080.1.sm.mkhc, Zpz_sc00645.1.g00340.1.am.mk, Zpz_sc00197.1.g00130.1.sm.mkhc, Zpz_sc00514.1.g00080.1.am.mk, Zpz_sc01309.1.g00080.1.sm.mkhc, Zpz_sc00134.1.g00550.1.sm.mkhc, Zpz_sc01109.1.g00190.1.sm.mk, Zpz_sc01636.1.g00090.1.am.mkhc, Zpz_sc03811.1.g00010.1.am.mk, Zpz_sc00003.1.g01370.1.sm.mk, Zpz_sc00505.1.g00090.1.sm.mkhc,
Zpz_sc06628.1.g00010.1.am.mk, Zpz_sc02590.1.g00030.1.sm.mkhc, Zpz_sc00948.1.g00190.1.am.mk, Zpz_sc00309.1.g00040.1.am.mk, Zpz_sc03923.1.g00020.1.am.mk, Zpz_sc00699.1.g00140.1.am.mk, Zpz_sc02996.1.g00140.1.am.mk, Zpz_sc04703.1.g00020.1.am.mkhc, Zpz_sc01367.1.g00110.1.sm.mk, Zpz_sc01249.1.g00130.1.am.mk, Zpz_sc01266.1.g00120.1.sm.mk, Zpz_sc01635.1.g00030.1.sm.mk, Zpz_sc03853.1.g00030.1.am.mk, Zpz_sc00589.1.g00130.1.sm.mkhc, Zpz_sc00876.1.g00100.1.sm.mkhc, Zpz_sc01710.1.g00010.1.sm.mk, Zpz_sc01592.1.g00030.1.sm.mkhc, Zpz_sc00059.1.g00160.1.es.mkhc, Zpz_sc03634.1.g00030.1.sm.mk, Zpz_sc02780.1.g00060.1.sm.mk, Zpz_sc00278.1.g00320.1.sm.mkhc, Zpz_sc00066.1.g00070.1.sm.mkhc, Zpz_sc00838.1.g00060.1.sm.mkhc, Zpz_sc00001.1.g03270.1.sm.mkhc, Zpz_sc08624.1.g00010.1.am.mk,
Zpz_sc02978.1.g00070.1.am.mk, Zpz_sc00047.1.g00510.1.am.mkhc, Zpz_sc04200.1.g00020.1.am.mk, Zpz_sc01124.1.g00230.1.sm.mkhc, Zpz_sc02528.1.g00100.1.sm.mkhc, Zpz_sc00371.1.g00350.1.am.mk, Zpz_sc03148.1.g00010.1.sm.mk, Zpz_sc01394.1.g00060.1.sm.mk, Zpz_sc00829.1.g00090.1.sm.mkhc, Zpz_sc00057.1.g00430.1.sm.mk, Zpz_sc02131.1.g00120.1.sm.mk, Zpz_sc00590.1.g00170.1.es.mkhc, Zpz_sc02613.1.g00050.1.am.mk, Zpz_sc00095.1.g00270.1.am.mkhc, Zpz_sc00101.1.g00250.1.am.mk, Zpz_sc00868.1.g00120.1.am.mkhc, Zpz_sc00539.1.g00120.1.sm.mk, Zpz_sc00034.1.g00120.1.am.mkhc, Zpz_sc00772.1.g00180.1.sm.mk, Zpz_sc00200.1.g00280.1.sm.mkhc, Zpz_sc01364.1.g00180.1.sm.mk, Zpz_sc00485.1.g00310.1.sm.mk, Zpz_sc02035.1.g00040.1.am.mk, Zpz_sc02111.1.g00100.1.am.mk, Zpz_sc00819.1.g00070.1.am.mkhc,
Zpz_sc00464.1.g00160.1.am.mkhc, Zpz_sc01454.1.g00160.1.sm.mk, Zpz_sc01809.1.g00010.1.sm.mkhc, Zpz_sc01708.1.g00120.1.am.mk, Zpz_sc01033.1.g00200.1.am.mk, Zpz_sc00893.1.g00090.1.am.mkhc, Zpz_sc03520.1.g00030.1.am.mk, Zpz_sc00097.1.g00550.1.sm.mkhc, Zpz_sc01344.1.g00070.1.am.mk, Zpz_sc01046.1.g00070.1.am.mk, Zpz_sc02122.1.g00060.1.sm.mkhc, Zpz_sc00894.1.g00160.1.sm.mk, Zpz_sc00027.1.g00530.1.sm.mkhc, Zpz_sc00441.1.g00060.1.sm.mkhc, Zpz_sc00471.1.g00090.1.sm.mkhc, Zpz_sc00077.1.g00390.1.am.mkhc, Zpz_sc01095.1.g00180.1.am.mk, Zpz_sc00194.1.g00020.1.am.mk, Zpz_sc00608.1.g00190.1.am.mk, Zpz_sc01483.1.g00090.1.am.mk, Zpz_sc00821.1.g00120.1.am.mk, Zpz_sc00492.1.g00010.1.sm.mkhc, Zpz_sc01668.1.g00030.1.sm.mk, Zpz_sc01086.1.g00040.1.sm.mkhc, Zpz_sc02124.1.g00140.1.sm.mkhc,
Zpz_sc02968.1.g00070.1.sm.mkhc, Zpz_sc00837.1.g00050.1.sm.mk, Zpz_sc02392.1.g00070.1.am.mk, Zpz_sc00313.1.g00250.1.sm.mkhc, Zpz_sc03113.1.g00010.1.sm.mkhc, Zpz_sc00638.1.g00210.1.am.mkhc, Zpz_sc00888.1.g00180.1.sm.mk, Zpz_sc00389.1.g00420.1.sm.mkhc, Zpz_sc00591.1.g00080.1.am.mk, Zpz_sc00449.1.g00010.1.am.mk, Zpz_sc01990.1.g00060.1.sm.mk, Zpz_sc03399.1.g00030.1.sm.mk, Zpz_sc00227.1.g00240.1.sm.mkhc, Zpz_sc04650.1.g00020.1.am.mk, Zpz_sc01330.1.g00160.1.am.mk, Zpz_sc00366.1.g00410.1.am.mk, Zpz_sc00704.1.g00110.1.am.mk, Zpz_sc09207.1.g00010.1.am.mk, Zpz_sc00015.1.g00550.1.am.mk, Zpz_sc00294.1.g00470.1.am.mk, Zpz_sc03873.1.g00030.1.sm.mkhc, Zpz_sc04464.1.g00040.1.sm.mkhc, Zpz_sc01579.1.g00050.1.am.mk, Zpz_sc02157.1.g00040.1.sm.mkhc, Zpz_sc04373.1.g00010.1.sm.mkhc,
Zpz_sc00306.1.g00400.1.sm.mk, Zpz_sc00171.1.g00520.1.sm.mkhc, Zpz_sc00660.1.g00110.1.am.mk, Zpz_sc00452.1.g00070.1.sm.mkhc, Zpz_sc01384.1.g00020.1.am.mkhc, Zpz_sc00519.1.g00010.1.sm.mk, Zpz_sc03914.1.g00030.1.am.mkhc, Zpz_sc01546.1.g00080.1.sm.mkhc, Zpz_sc04088.1.g00040.1.sm.mk, Zpz_sc01939.1.g00020.1.am.mk, Zpz_sc00780.1.g00190.1.sm.mk, Zpz_sc00032.1.g00630.1.am.mkhc, Zpz_sc00190.1.g00130.1.sm.mkhc, Zpz_sc03728.1.g00040.1.am.mk, Zpz_sc01734.1.g00110.1.am.mk, Zpz_sc00007.1.g00020.1.am.mk, Zpz_sc00720.1.g00090.1.sm.mk, Zpz_sc03059.1.g00050.1.sm.mkhc, Zpz_sc01112.1.g00090.1.sm.mkhc, Zpz_sc00027.1.g00270.1.sm.mkhc, Zpz_sc04679.1.g00010.1.sm.mk, Zpz_sc00267.1.g00380.1.am.mkhc, Zpz_sc00557.1.g00040.1.sm.mk, Zpz_sc01197.1.g00090.1.sm.mk, Zpz_sc04041.1.g00050.1.am.mk,
Zpz_sc00180.1.g00290.1.am.mk, Zpz_sc02133.1.g00140.1.am.mkhc, Zpz_sc00774.1.g00020.1.am.mk, Zpz_sc00372.1.g00120.1.sm.mkhc, Zpz_sc01097.1.g00010.1.am.mk, Zpz_sc03449.1.g00020.1.am.mkhc, Zpz_sc02006.1.g00090.1.am.mkhc, Zpz_sc00315.1.g00380.1.sm.mkhc, Zpz_sc01595.1.g00090.1.sm.mk, Zpz_sc04466.1.g00020.1.am.mk, Zpz_sc04299.1.g00060.1.es.mkhc, Zpz_sc00360.1.g00270.1.sm.mk, Zpz_sc00655.1.g00200.1.sm.mk, Zpz_sc01299.1.g00130.1.sm.mk, Zpz_sc01280.1.g00050.1.am.mkhc, Zpz_sc00392.1.g00150.1.am.mk, Zpz_sc03258.1.g00010.1.am.mk, Zpz_sc01305.1.g00100.1.am.mk, Zpz_sc02812.1.g00020.1.sm.mk, Zpz_sc01815.1.g00190.1.am.mk, Zpz_sc00171.1.g00580.1.sm.mkhc, Zpz_sc04861.1.g00010.1.am.mkhc, Zpz_sc02190.1.g00120.1.sm.mkhc, Zpz_sc00037.1.g00050.1.sm.mkhc, Zpz_sc00497.1.g00240.1.am.mk,
Zpz_sc00017.1.g01330.1.am.mk, Zpz_sc00835.1.g00280.1.am.mk, Zpz_sc05892.1.g00010.1.sm.mkhc, Zpz_sc00961.1.g00020.1.sm.mkhc, Zpz_sc04299.1.g00020.1.sm.mk, Zpz_sc03881.1.g00020.1.am.mkhc, Zpz_sc00350.1.g00200.1.am.mk, Zpz_sc00007.1.g01060.1.sm.mkhc, Zpz_sc01174.1.g00100.1.am.mkhc, Zpz_sc00003.1.g00850.1.am.mk, Zpz_sc00327.1.g00240.1.sm.mkhc, Zpz_sc00050.1.g00650.1.sm.mk, Zpz_sc00581.1.g00060.1.sm.mk, Zpz_sc00620.1.g00140.1.sm.mk, Zpz_sc04519.1.g00050.1.sm.mkhc, Zpz_sc00135.1.g00130.1.sm.mkhc, Zpz_sc03441.1.g00050.1.am.mk, Zpz_sc00310.1.g00050.1.sm.mk, Zpz_sc00057.1.g00420.1.sm.mkhc, Zpz_sc04068.1.g00030.1.sm.mk, Zpz_sc00286.1.g00230.1.sm.mkhc, Zpz_sc04014.1.g00030.1.am.mk, Zpz_sc00964.1.g00260.1.sm.mk, Zpz_sc00301.1.g00160.1.am.mk, Zpz_sc00126.1.g00120.1.sm.mk,
Zpz_sc00888.1.g00030.1.am.mk, Zpz_sc01240.1.g00150.1.am.mk, Zpz_sc02932.1.g00120.1.sm.mkhc, Zpz_sc00653.1.g00020.1.sm.mkhc, Zpz_sc00607.1.g00070.1.sm.mk, Zpz_sc03578.1.g00030.1.sm.mk, Zpz_sc00419.1.g00340.1.am.mk, Zpz_sc06398.1.g00010.1.am.mk, Zpz_sc00576.1.g00160.1.sm.mkhc, Zpz_sc02153.1.g00020.1.sm.mk, Zpz_sc00480.1.g00020.1.sm.mkhc, Zpz_sc03988.1.g00050.1.sm.mk, Zpz_sc00434.1.g00210.1.am.mk, Zpz_sc00150.1.g00240.1.sm.mk, Zpz_sc01797.1.g00070.1.am.mk, Zpz_sc00131.1.g00130.1.am.mk, Zpz_sc00850.1.g00010.1.sm.mkhc, Zpz_sc02554.1.g00010.1.am.mk, Zpz_sc05847.1.g00010.1.sm.mkhc, Zpz_sc06121.1.g00020.1.am.mk, Zpz_sc00690.1.g00200.1.sm.mkhc, Zpz_sc03689.1.g00070.1.sm.mkhc, Zpz_sc00136.1.g00150.1.am.mk, Zpz_sc00644.1.g00240.1.sm.mkhc, Zpz_sc01436.1.g00020.1.sm.mkhc,
Zpz_sc00153.1.g00160.1.sm.mk, Zpz_sc00978.1.g00100.1.am.mk, Zpz_sc00192.1.g00430.1.sm.mk, Zpz_sc00148.1.g00350.1.sm.mk, Zpz_sc00220.1.g00160.1.am.mk, Zpz_sc00042.1.g00020.1.sm.mkhc, Zpz_sc00938.1.g00060.1.sm.mkhc, Zpz_sc00254.1.g00350.1.am.mk, Zpz_sc02704.1.g00020.1.am.mkhc, Zpz_sc00889.1.g00370.1.sm.mk, Zpz_sc00259.1.g00380.1.sm.mkhc, Zpz_sc01247.1.g00010.1.am.mk, Zpz_sc02108.1.g00060.1.am.mk, Zpz_sc00274.1.g00140.1.sm.mk, Zpz_sc01269.1.g00140.1.sm.mkhc, Zpz_sc01667.1.g00020.1.sm.mk, Zpz_sc02528.1.g00030.1.sm.mkhc, Zpz_sc00566.1.g00050.1.sm.mkhc, Zpz_sc01003.1.g00110.1.sm.mkhc, Zpz_sc01341.1.g00090.1.sm.mk, Zpz_sc00717.1.g00060.1.sm.mkhc, Zpz_sc00020.1.g00280.1.sm.mkhc, Zpz_sc00263.1.g00220.1.am.mkhc, Zpz_sc00049.1.g00250.1.am.mk, Zpz_sc03601.1.g00050.1.am.mk,
Zpz_sc00084.1.g00580.1.am.mk, Zpz_sc01579.1.g00080.1.sm.mkhc, Zpz_sc00695.1.g00260.1.am.mk, Zpz_sc00917.1.g00080.1.am.mk, Zpz_sc01042.1.g00070.1.sm.mk, Zpz_sc00061.1.g00290.1.sm.mkhc, Zpz_sc00385.1.g00240.1.sm.mkhc, Zpz_sc00841.1.g00070.1.sm.mkhc, Zpz_sc00666.1.g00140.1.am.mk, Zpz_sc01900.1.g00200.1.sm.mk, Zpz_sc02709.1.g00010.1.am.mk, Zpz_sc04811.1.g00010.1.sm.mk, Zpz_sc01083.1.g00110.1.sm.mk, Zpz_sc00695.1.g00220.1.sm.mkhc, Zpz_sc02694.1.g00090.1.am.mk, Zpz_sc00994.1.g00020.1.am.mk, Zpz_sc02302.1.g00070.1.sm.mk, Zpz_sc02464.1.g00060.1.sm.mk, Zpz_sc00084.1.g00230.1.sm.mkhc, Zpz_sc00684.1.g00030.1.am.mk, Zpz_sc00588.1.g00330.1.am.mk, Zpz_sc00773.1.g00150.1.sm.mkhc, Zpz_sc01654.1.g00030.1.am.mk, Zpz_sc02560.1.g00010.1.am.mk, Zpz_sc00008.1.g00910.1.am.mk,
Zpz_sc00477.1.g00120.1.am.mk, Zpz_sc02171.1.g00070.1.sm.mk, Zpz_sc00530.1.g00150.1.sm.mkhc, Zpz_sc01333.1.g00110.1.sm.mkhc, Zpz_sc00015.1.g00360.1.sm.mk, Zpz_sc00064.1.g00280.1.am.mk, Zpz_sc00234.1.g00510.1.es.mkhc, Zpz_sc01789.1.g00040.1.sm.mk, Zpz_sc02926.1.g00070.1.sm.mkhc, Zpz_sc00961.1.g00090.1.am.mk, Zpz_sc01468.1.g00110.1.sm.mkhc, Zpz_sc00480.1.g00200.1.am.mk, Zpz_sc00907.1.g00030.1.sm.mkhc, Zpz_sc01418.1.g00050.1.sm.mkhc, Zpz_sc02725.1.g00080.1.sm.mk, Zpz_sc01045.1.g00240.1.am.mkhc, Zpz_sc00706.1.g00010.1.am.mk, Zpz_sc01538.1.g00060.1.es.mkhc, Zpz_sc01058.1.g00050.1.am.mk, Zpz_sc02012.1.g00060.1.sm.mk, Zpz_sc01516.1.g00220.1.am.mk, Zpz_sc00719.1.g00130.1.sm.mkhc, Zpz_sc00697.1.g00040.1.sm.mk, Zpz_sc00691.1.g00020.1.am.mk, Zpz_sc00180.1.g00470.1.sm.mk,
Zpz_sc00185.1.g00060.1.am.mk, Zpz_sc00962.1.g00020.1.am.mk, Zpz_sc00097.1.g00790.1.am.mk, Zpz_sc00900.1.g00150.1.sm.mkhc, Zpz_sc00318.1.g00050.1.sm.mk, Zpz_sc01087.1.g00090.1.am.mk, Zpz_sc00016.1.g00980.1.am.mkhc, Zpz_sc01335.1.g00050.1.am.mk, Zpz_sc00052.1.g00180.1.am.mkhc, Zpz_sc03239.1.g00060.1.sm.mk, Zpz_sc00107.1.g00390.1.sm.mk, Zpz_sc04776.1.g00010.1.am.mk, Zpz_sc01314.1.g00140.1.am.mk, Zpz_sc01254.1.g00110.1.am.mk, Zpz_sc02442.1.g00110.1.sm.mkhc, Zpz_sc00491.1.g00010.1.am.mk, Zpz_sc00001.1.g00990.1.sm.mkhc, Zpz_sc01605.1.g00030.1.sm.mk, Zpz_sc00060.1.g00610.1.am.mk, Zpz_sc05065.1.g00010.1.sm.mk, Zpz_sc01187.1.g00080.1.sm.mk, Zpz_sc00258.1.g00020.1.am.mk, Zpz_sc01547.1.g00120.1.sm.mkhc, Zpz_sc00043.1.g00240.1.am.mk, Zpz_sc01831.1.g00070.1.sm.mkhc,
Zpz_sc05404.1.g00020.1.sm.mkhc, Zpz_sc00374.1.g00020.1.sm.mkhc, Zpz_sc00339.1.g00310.1.am.mk, Zpz_sc00316.1.g00190.1.sm.mk, Zpz_sc00616.1.g00100.1.sm.mk, Zpz_sc00194.1.g00110.1.am.mk, Zpz_sc03649.1.g00020.1.sm.mkhc, Zpz_sc02473.1.g00050.1.am.mk, Zpz_sc00438.1.g00330.1.sm.mk, Zpz_sc00606.1.g00030.1.am.mk, Zpz_sc00598.1.g00130.1.sm.mkhc, Zpz_sc03745.1.g00010.1.am.mkhc, Zpz_sc00159.1.g00120.1.am.mk, Zpz_sc07388.1.g00010.1.sm.mk, Zpz_sc00298.1.g00190.1.am.mk, Zpz_sc00006.1.g00270.1.sm.mkhc, Zpz_sc00186.1.g00230.1.sm.mkhc, Zpz_sc00525.1.g00020.1.sm.mkhc, Zpz_sc01919.1.g00070.1.sm.mkhc, Zpz_sc05967.1.g00020.1.am.mk, Zpz_sc00327.1.g00080.1.sm.mk, Zpz_sc00877.1.g00110.1.am.mk, Zpz_sc00227.1.g00270.1.am.mk, Zpz_sc02922.1.g00040.1.sm.mk, Zpz_sc00086.1.g00400.1.sm.mk,
Zpz_sc00097.1.g00130.1.sm.mk, Zpz_sc00394.1.g00230.1.sm.mk, Zpz_sc02882.1.g00020.1.am.mk, Zpz_sc04394.1.g00010.1.sm.mkhc, Zpz_sc00276.1.g00170.1.am.mk, Zpz_sc03136.1.g00050.1.sm.mkhc, Zpz_sc05145.1.g00010.1.sm.mkhc, Zpz_sc00543.1.g00130.1.am.mk, Zpz_sc01790.1.g00020.1.sm.mkhc, Zpz_sc00148.1.g00540.1.sm.mk, Zpz_sc00304.1.g00170.1.sm.mkhc, Zpz_sc05022.1.g00030.1.am.mk, Zpz_sc00026.1.g00820.1.am.mkhc, Zpz_sc03399.1.g00010.1.sm.mkhc, Zpz_sc01912.1.g00090.1.sm.mk, Zpz_sc00598.1.g00260.1.sm.mk, Zpz_sc01397.1.g00120.1.sm.mkhc, Zpz_sc00382.1.g00080.1.sm.mkhc, Zpz_sc00911.1.g00240.1.am.mk, Zpz_sc00889.1.g00110.1.sm.mk, Zpz_sc01451.1.g00020.1.sm.mk, Zpz_sc01515.1.g00080.1.am.mk, Zpz_sc03041.1.g00060.1.sm.mkhc, Zpz_sc02304.1.g00020.1.am.mk, Zpz_sc02040.1.g00090.1.sm.mk,
Zpz_sc00411.1.g00240.1.am.mk, Zpz_sc01870.1.g00050.1.am.mk, Zpz_sc00425.1.g00290.1.sm.mkhc, Zpz_sc02273.1.g00060.1.am.mk, Zpz_sc01115.1.g00100.1.sm.mk, Zpz_sc01130.1.g00050.1.am.mk
